Organism: Nocardioides guangzhouensis. Proteins placed by automatic annotation (unreviewed entries).

Sub-pathway: FAD from FMN
Step 1 of 1: FAD synthase (EC 2.7.7.2); riboflavin kinase (EC 2.7.1.26). Genes: EKO23_22530 (A0A4Q4Z3F6)
  FMN + ATP + H(+) = FAD + diphosphate [RHEA:17237]
  riboflavin + ATP = FMN + ADP + H(+) [RHEA:14357]

Pathway: FAD biosynthesis (cofactor biosynthesis) in Nocardioides guangzhouensis.
